Virion - Herpesvirus - Podarcis raffonei (Aeolian wall lizard)
KEGG pathway praf03266
Organism: Podarcis raffonei (Aeolian wall lizard) (Eukaryotes > Animals > Reptiles > Squamata)
The steps and any description are KEGG's general ones. This genome's genes are matched to them by orthology.
Class: Genetic Information Processing > Information processing in viruses

Genes
  IDE (128414065): insulin-degrading enzyme isoform X1 [K01408; EC 3.4.24.56]
  TNFRSF14 (128419678): tumor necrosis factor receptor superfamily member 14 isoform X1 [K05152]
  NECTIN1 (128403103): nectin-1 isoform X1 [K06081]
  ITGA5 (128404480): integrin alpha-5 isoform X1 [K06484]
  ITGB3 (128400946): integrin beta-3 [K06493]
  NECTIN2 (128418306): nectin-2 isoform X1 [K06531]
  IGF2R (128410717): cation-independent mannose-6-phosphate receptor [K06564]
